A KEGG organism pathway
Organism: Streptomyces cyaneofuscatus (Prokaryotes > Bacteria > Actinomycetota > Streptomyces)
Projected from a reference pathway through KEGG orthologs, so not all of it need apply to this organism.

Reaction sequence 1
Step 1: L-Aspartate => Iminoaspartate. L-Aspartate + Oxygen <=> Iminoaspartate + Hydrogen peroxide (R00481, EC 1.4.3.16). Catalysed by L-aspartate oxidase: R2B67_20325.
Step 2: Iminoaspartate => Quinolinate. Quinolinate + 2 H2O + Orthophosphate <=> Iminoaspartate + Glycerone phosphate (R04292, EC 2.5.1.72). Catalysed by quinolinate synthase: nadA (R2B67_27735).
Step 3: Quinolinate => Nicotinate D-ribonucleotide. Nicotinate D-ribonucleotide + Diphosphate + CO2 <=> Quinolinate + 5-Phospho-alpha-D-ribose 1-diphosphate (R03348, EC 2.4.2.19). Catalysed by nicotinate-nucleotide pyrophosphorylase (carboxylating): nadC (R2B67_20330).
Step 4: Nicotinate D-ribonucleotide <=> Deamino-NAD+. ATP + Nicotinate D-ribonucleotide <=> Diphosphate + Deamino-NAD+ (R03005, EC 2.7.7.1, 2.7.7.18). Catalysed by nicotinate-nucleotide adenylyltransferase: nadD (R2B67_25395); HTH-type transcriptional regulator, transcriptional repressor of NAD biosynthesis genes: R2B67_29730.
Step 5: Deamino-NAD+ => NAD+. ATP + Deamino-NAD+ + L-Glutamine + H2O <=> AMP + Diphosphate + NAD+ + L-Glutamate (R00257, EC 6.3.5.1). Catalysed by NAD+ synthase (glutamine-hydrolysing): R2B67_27240.

Further reactions
Succinate semialdehyde => Succinate. Succinate semialdehyde + NAD+ + H2O <=> Succinate + NADH + H+ (R00713, EC 1.2.1.16). Catalysed by succinate-semialdehyde dehydrogenase / glutarate-semialdehyde dehydrogenase: R2B67_00465, R2B67_02685, R2B67_12990, R2B67_34985.
Succinate semialdehyde => Succinate. Succinate semialdehyde + NADP+ + H2O <=> Succinate + NADPH + H+ (R00714, EC 1.2.1.16, 1.2.1.79). Catalysed by succinate-semialdehyde dehydrogenase / glutarate-semialdehyde dehydrogenase: R2B67_00465, R2B67_02685, R2B67_12990, R2B67_34985.
Nicotinate D-ribonucleotide <=> Nicotinate. Nicotinate D-ribonucleotide + Diphosphate + ADP + Orthophosphate <=> Nicotinate + 5-Phospho-alpha-D-ribose 1-diphosphate + ATP + H2O + H+ (R01724, EC 6.3.4.21). Catalysed by nicotinate phosphoribosyltransferase: R2B67_23215.
Nicotinate D-ribonucleotide => Nicotinate D-ribonucleoside. Nicotinate D-ribonucleotide + H2O <=> Nicotinate D-ribonucleoside + Orthophosphate (R03346, EC 3.1.3.5). Catalysed by 5'-nucleotidase: R2B67_16385; 5'-nucleotidase: R2B67_23670.
Nicotinate D-ribonucleoside <=> Nicotinate. Nicotinate D-ribonucleoside + Orthophosphate <=> Nicotinate + alpha-D-Ribose 1-phosphate + H+ (R02295, EC 2.4.2.1). Catalysed by purine-nucleoside phosphorylase: R2B67_12400.
Deamino-NAD+ => Nicotinate D-ribonucleotide. Deamino-NAD+ + H2O <=> AMP + Nicotinate D-ribonucleotide (R03004, EC 3.6.1.22). Catalysed by NAD+ diphosphatase: nudC (R2B67_10730).
Nicotinamide => Nicotinate. Nicotinamide + H2O <=> Nicotinate + Ammonia (R01268, EC 3.5.1.19). Catalysed by nicotinamidase/pyrazinamidase: R2B67_23210.
NAD+ => Nicotinamide D-ribonucleotide. NAD+ + H2O <=> AMP + Nicotinamide D-ribonucleotide (R00103, EC 3.6.1.22). Catalysed by NAD+ diphosphatase: nudC.
Nicotinamide D-ribonucleotide <=> NAD+. ATP + Nicotinamide D-ribonucleotide <=> Diphosphate + NAD+ (R00137, EC 2.7.7.1, 2.7.7.18). Catalysed by nicotinate-nucleotide adenylyltransferase: nadD; HTH-type transcriptional regulator, transcriptional repressor of NAD biosynthesis genes: R2B67_29730.
NAD+ => NADP+. ATP + NAD+ <=> ADP + NADP+ (R00104, EC 2.7.1.23). Catalysed by NAD+ kinase: R2B67_29600.
NAD+ => Nicotinamide. NAD+ + Histone N6-acetyl-L-lysine + H2O <=> Nicotinamide + Histone-L-lysine + O-Acetyl-ADP-ribose + H+ (R10633, EC 2.3.1.286). Catalysed by NAD-dependent protein deacetylase/lipoamidase: R2B67_04600.
NAD+ => Nicotinamide. NAD+ + Protein N6-acetyl-L-lysine + H2O <=> Nicotinamide + Protein lysine + O-Acetyl-ADP-ribose + H+ (R10634, EC 2.3.1.286). Catalysed by NAD-dependent protein deacetylase/lipoamidase: R2B67_04600.
Nicotinamide D-ribonucleotide => Nicotinate D-ribonucleotide. Nicotinamide D-ribonucleotide + H2O <=> Nicotinate D-ribonucleotide + Ammonia (R02322, EC 3.5.1.42). Catalysed by nicotinamide-nucleotide amidase: R2B67_07620.
Nicotinamide D-ribonucleotide => Nicotinamide-beta-riboside. Nicotinamide D-ribonucleotide + H2O <=> Nicotinamide-beta-riboside + Orthophosphate (R02323, EC 3.1.3.5). Catalysed by 5'-nucleotidase: R2B67_16385; 5'-nucleotidase: R2B67_23670.
Nicotinamide-beta-riboside <=> Nicotinamide. Nicotinamide-beta-riboside + Orthophosphate <=> Nicotinamide + alpha-D-Ribose 1-phosphate (R02294, EC 2.4.2.1). Catalysed by purine-nucleoside phosphorylase: R2B67_12400.
Nicotinamide-beta-riboside => Nicotinamide D-ribonucleotide. ATP + Nicotinamide-beta-riboside <=> ADP + Nicotinamide D-ribonucleotide (R02324, EC 2.7.1.22). Catalysed by HTH-type transcriptional regulator, transcriptional repressor of NAD biosynthesis genes: R2B67_29730.

The pathway described above: Nicotinate and nicotinamide metabolism - Streptomyces cyaneofuscatus
KEGG pathway scye00760
Class: Metabolism > Metabolism of cofactors and vitamins

Modules complete in this genome
NAD biosynthesis, aspartate => quinolinate => NAD (M00115)
